stearate biosynthesis II (bacteria and plants) in Dictyota dichotoma
Subsystem of 16bestgem Dictyota dichotoma MALE, a genome-scale metabolic model of Dictyota dichotoma. It holds 5 reactions and 20 genes.

1. fatty-acyl-ACP hydrolase (RXN-9548)
   a stearoyl-[acp] + H2O => stearate + a soluble [acyl-carrier protein] + H+  (cytosol)
   Genes: (D_dichotoma_M_contig451_14316_1) or (D_dichotoma_M_contig353_11959_1)

2. fatty-acid--CoA ligase (octadecanoate) (RXN-16380)
   stearate + CoA + ATP => stearoyl-CoA + AMP + diphosphate  (cytosol)
   Genes: (D_dichotoma_M_contig657_17501_1) or (D_dichotoma_M_contig2055_6580_1) or (D_dichotoma_M_contig119_1519_1) or (D_dichotoma_M_contig574_16537_1) or (D_dichotoma_M_contig1344_2602_1) or (D_dichotoma_M_contig116_1304_1) or (D_dichotoma_M_contig2050_6569_1) or (D_dichotoma_M_contig2055_6580_1 and D_dichotoma_M_contig1910_5834_1 and D_dichotoma_M_contig1042_445_1) or (D_dichotoma_M_contig1910_5834_1 and D_dichotoma_M_contig1042_445_1) or (D_dichotoma_M_contig278_9576_1) or (D_dichotoma_M_contig5224_15715_1)

3. 3-oxo-stearoyl-[acyl-carrier protein] synthase (RXN-9632)
   a palmitoyl-[acp] + a malonyl-[acp] + H+ => a 3-oxooctadecanoyl-[acp] + CO2 + a soluble [acyl-carrier protein]  (cytosol)
   Genes: D_dichotoma_M_contig197_6107_1

4. 3-oxo-stearoyl-[acyl-carrier protein] reductase (RXN-9633)
   H+ + a 3-oxooctadecanoyl-[acp] + NADPH => a (3R)-3-hydroxyoctadecanoyl-[acp] + NADP+  (cytosol)
   Genes: (D_dichotoma_M_contig64_17343_1) or (D_dichotoma_M_contig13_2320_1) or (D_dichotoma_M_contig1657_4542_1) or (D_dichotoma_M_contig3204_11076_1) or (D_dichotoma_M_contig1432_3159_1)

5. 3-hydroxystearoyl-[acyl-carrier protein] dehydratase (RXN-9634)
   a (3R)-3-hydroxyoctadecanoyl-[acp] => a (2E)-octadec-2-enoyl-[acp] + H2O  (cytosol)
   Genes: D_dichotoma_M_contig1250_1968_1

Genes: D_dichotoma_M_contig657_17501_1, D_dichotoma_M_contig2055_6580_1, D_dichotoma_M_contig119_1519_1, D_dichotoma_M_contig574_16537_1, D_dichotoma_M_contig1344_2602_1, D_dichotoma_M_contig116_1304_1, D_dichotoma_M_contig2050_6569_1, D_dichotoma_M_contig1910_5834_1, D_dichotoma_M_contig1042_445_1, D_dichotoma_M_contig278_9576_1, D_dichotoma_M_contig5224_15715_1, D_dichotoma_M_contig451_14316_1, D_dichotoma_M_contig353_11959_1, D_dichotoma_M_contig197_6107_1, D_dichotoma_M_contig64_17343_1, D_dichotoma_M_contig13_2320_1, D_dichotoma_M_contig1657_4542_1, D_dichotoma_M_contig3204_11076_1, D_dichotoma_M_contig1432_3159_1, D_dichotoma_M_contig1250_1968_1